# Secondary metabolism > terpenoids > methylerythritol phosphate (MEP) pathway > 2-C-methyl-D-erythritol 2,4-cyclodiphosphate synthase

Organism: Setaria italica
Source: MapMan bin assignment (PLAZA 5.0)

Genes assigned to this bin (1):
- Seita.1G272600

Identifier: 9.1.2.6
Parent bin: Secondary metabolism > terpenoids > methylerythritol phosphate (MEP) pathway
